Ribosome - Austrofundulus limnaeus (annual killifish)
KEGG pathway alim03010
Organism: Austrofundulus limnaeus (annual killifish) (Eukaryotes > Animals > Fishes > other Teleostei)
Projected from a reference pathway through KEGG orthologs, so not all of it need apply to this organism.
Class: Genetic Information Processing > Translation

Genes:
- mrpl1 (106521858): large subunit ribosomal protein L1 [K02863]
- mrpl10 (106521958): large subunit ribosomal protein L10 [K02864]
- rpl10a (106525421): large subunit ribosomal protein L10Ae [K02865]
- rpl10 (106523010): large subunit ribosomal protein L10e [K02866]
- mrpl11 (106515516): large subunit ribosomal protein L11 [K02867]
- rpl11 (106529137): large subunit ribosomal protein L11e [K02868]
- rpl12 (106534194): large subunit ribosomal protein L12e [K02870]
- mrpl13 (106527897): large subunit ribosomal protein L13 [K02871]
- rpl13a (106522117): large subunit ribosomal protein L13Ae [K02872]
- rpl13 (106531400): large subunit ribosomal protein L13e [K02873]
- mrpl14 (106515924): large subunit ribosomal protein L14 [K02874]
- rpl14 (106524770): large subunit ribosomal protein L14e [K02875]
- mrpl15 (106517462): large subunit ribosomal protein L15 [K02876]
- rpl15 (106533219): large subunit ribosomal protein L15e [K02877]
- mrpl16 (106535225): large subunit ribosomal protein L16 [K02878]
- mrpl17 (106523745): large subunit ribosomal protein L17 [K02879]
- rpl17 (106513804): large subunit ribosomal protein L17e [K02880]
- mrpl18 (106517226): large subunit ribosomal protein L18 [K02881]
- rpl18a (106532831): large subunit ribosomal protein L18Ae [K02882]
- rpl18 (106520543): large subunit ribosomal protein L18e [K02883]
- mrpl19 (106518623): large subunit ribosomal protein L19 [K02884]
- 106516986: 60S ribosomal protein L19-like [K02885]
- mrpl2 (106522220): large subunit ribosomal protein L2 [K02886]
- mrpl20 (106516156): large subunit ribosomal protein L20 [K02887]
- mrpl21 (106529486): large subunit ribosomal protein L21 [K02888]
- rpl21 (106513427): large subunit ribosomal protein L21e [K02889]
- mrpl22 (106514683): large subunit ribosomal protein L22 [K02890]
- 106511333: large subunit ribosomal protein L22e [K02891]
- rpl22 (106522836): large subunit ribosomal protein L22e [K02891]
- rpl22l1 (106533766): large subunit ribosomal protein L22e [K02891]
- mrpl23 (106515665): large subunit ribosomal protein L23 [K02892]
- rpl23a (106514086): large subunit ribosomal protein L23Ae [K02893]
- rpl23 (106529938): large subunit ribosomal protein L23e [K02894]
- mrpl24 (106518129): large subunit ribosomal protein L24 [K02895]
- rsl24d1 (106521139): large subunit ribosomal protein L24e [K02896]
- rpl24 (106523957): large subunit ribosomal protein L24e [K02896]
- rpl26 (106521912): large subunit ribosomal protein L26e [K02898]
- mrpl27 (106534510): large subunit ribosomal protein L27 [K02899]
- rpl27a (106531063): large subunit ribosomal protein L27Ae [K02900]
- rpl27 (106524819): large subunit ribosomal protein L27e [K02901]
- mrpl28 (106527849): large subunit ribosomal protein L28 [K02902]
- rpl28 (106516267): large subunit ribosomal protein L28e [K02903]
- rpl29 (106514715): large subunit ribosomal protein L29e [K02905]
- mrpl3 (106515722): large subunit ribosomal protein L3 [K02906]
- mrpl30 (106519844): large subunit ribosomal protein L30 [K02907]
- rpl30 (106515856): large subunit ribosomal protein L30e [K02908]
- rpl31 (106529293): large subunit ribosomal protein L31e [K02910]
- mrpl32 (106528891): large subunit ribosomal protein L32 [K02911]
- rpl32 (106523273): large subunit ribosomal protein L32e [K02912]
- mrpl33 (106518658): large subunit ribosomal protein L33 [K02913]
- rpl34 (106514875): large subunit ribosomal protein L34e [K02915]
- mrpl35 (106521239): large subunit ribosomal protein L35 [K02916]
- rpl35a (106532641): large subunit ribosomal protein L35Ae [K02917]
- rpl35 (106518608): large subunit ribosomal protein L35e [K02918]
- mrpl36 (106532378): large subunit ribosomal protein L36 [K02919]
- rpl36 (106517307): large subunit ribosomal protein L36e [K02920]
- rpl37a (106517929): large subunit ribosomal protein L37Ae [K02921]
- rpl37 (106516262): large subunit ribosomal protein L37e [K02922]
- rpl39 (106514647): large subunit ribosomal protein L39e [K02924]
- rpl3 (106518874): large subunit ribosomal protein L3e [K02925]
- mrpl4 (106513115): large subunit ribosomal protein L4 [K02926]
- 106518873: ubiquitin-like [K02927]
- uba52 (106519238): ubiquitin-60S ribosomal protein L40 [K02927]
- rpl36a (106514001): large subunit ribosomal protein L44e [K02929]
- rpl4 (106521212): large subunit ribosomal protein L4e [K02930]
- 106522039: large subunit ribosomal protein L5e [K02932]
- rpl5a (106529834): large subunit ribosomal protein L5e [K02932]
- rpl6 (106519928): large subunit ribosomal protein L6e [K02934]
- mrpl12 (106529714): large subunit ribosomal protein L7/L12 [K02935]
- rpl7a (106516302): 60S ribosomal protein L7a [K02936]
- rpl7 (106513479): large subunit ribosomal protein L7e [K02937]
- rpl8 (106531728): large subunit ribosomal protein L8e [K02938]
- mrpl9 (106511075): large subunit ribosomal protein L9 [K02939]
- rpl9 (106535452): large subunit ribosomal protein L9e [K02940]
- rplp0 (106518394): large subunit ribosomal protein LP0 [K02941]
- rplp1 (106518146): large subunit ribosomal protein LP1 [K02942]
- mrps10 (106518655): small subunit ribosomal protein S10 [K02946]
- rps10 (106518307): small subunit ribosomal protein S10e [K02947]
- mrps11 (106522535): small subunit ribosomal protein S11 [K02948]
- rps11 (106528374): small subunit ribosomal protein S11e [K02949]
- mrps12 (106527356): small subunit ribosomal protein S12 [K02950]
- rps12 (106524881): small subunit ribosomal protein S12e [K02951]
- rps13 (106522806): small subunit ribosomal protein S13e [K02953]
- mrps14 (106534786): small subunit ribosomal protein S14 [K02954]
- 106511510: small subunit ribosomal protein S14e [K02955]
- rps14 (106532996): small subunit ribosomal protein S14e [K02955]
- mrps15 (106524681): small subunit ribosomal protein S15 [K02956]
- rps15a (106524629): small subunit ribosomal protein S15Ae [K02957]
- rps15 (106536984): small subunit ribosomal protein S15e [K02958]
- mrps16 (106513836): small subunit ribosomal protein S16 [K02959]
- rps16 (106521274): small subunit ribosomal protein S16e [K02960]
- mrps17 (106519929): small subunit ribosomal protein S17 [K02961]
- zgc:114188 (106527967): 40S ribosomal protein S17 [K02962]
- mrps18c (106513807): small subunit ribosomal protein S18 [K02963]
- mrps18a (106520043): small subunit ribosomal protein S18 [K02963]
- rps18 (106528699): small subunit ribosomal protein S18e [K02964]
- rps19 (106523754): 40S ribosomal protein S19 [K02966]
- mrps2 (106534208): small subunit ribosomal protein S2 [K02967]
- rps20 (106533677): small subunit ribosomal protein S20e [K02969]
- mrps21 (106520869): small subunit ribosomal protein S21 [K02970]
- rps21 (106526105): small subunit ribosomal protein S21e [K02971]
- rps23 (106525055): small subunit ribosomal protein S23e [K02973]
- rps24 (106515347): small subunit ribosomal protein S24e [K02974]
- rps26 (106518028): small subunit ribosomal protein S26e [K02976]
- rps27a (106510952): ubiquitin-40S ribosomal protein S27a [K02977]
- 106513356: ubiquitin-like [K02977]
- rps28 (106531317): small subunit ribosomal protein S28e [K02979]
- rps29 (106518584): small subunit ribosomal protein S29e [K02980]
- rps2 (106522047): small subunit ribosomal protein S2e [K02981]
- faua (106518580): ubiquitin-like protein fubi and ribosomal protein S30 [K02983]
- rps3a (106526168): small subunit ribosomal protein S3Ae [K02984]
- rps3 (106529677): small subunit ribosomal protein S3e [K02985]
- rps4x (106524449): small subunit ribosomal protein S4e [K02987]
- mrps5 (106531487): small subunit ribosomal protein S5 [K02988]
- rps5 (106520840): small subunit ribosomal protein S5e [K02989]
- mrps6 (106512633): small subunit ribosomal protein S6 [K02990]
- rps6 (106517166): small subunit ribosomal protein S6e [K02991]
- mrps7 (106522072): small subunit ribosomal protein S7 [K02992]
- rps7 (106527683): small subunit ribosomal protein S7e [K02993]
- rps8a (106520785): small subunit ribosomal protein S8e [K02995]
- mrps9 (106522882): small subunit ribosomal protein S9 [K02996]
- rps9 (106520535): small subunit ribosomal protein S9e [K02997]
- rpsa (106517852): small subunit ribosomal protein SAe [K02998]
- rack1 (106535163): guanine nucleotide-binding protein subunit beta-2-like 1 [K14753]
- mrpl58 (106530298): peptidyl-tRNA hydrolase ICT1, mitochondrial [K15033; EC 3.1.1.29]
- mrps18b (106531897): small subunit ribosomal protein S18b, mitochondrial [K16174]
- aurkaip1 (106519326): aurora kinase A-interacting protein [K16830]
- mrps22 (106522148): small subunit ribosomal protein S22 [K17401]
- mrps23 (106511440): small subunit ribosomal protein S23 [K17402]
- mrps24 (106526386): small subunit ribosomal protein S24 [K17403]
- mrps25 (106522829): small subunit ribosomal protein S25 [K17404]
- mrps26 (106524283): small subunit ribosomal protein S26 [K17405]
- mrps27 (106513690): small subunit ribosomal protein S27 [K17406]
- mrps28 (106536237): small subunit ribosomal protein S28 [K17407]
- 106512148: 28S ribosomal protein S29, mitochondrial-like [K17408]
- dap3 (106531576): 28S ribosomal protein S29, mitochondrial [K17408]
- mrps30 (106528944): small subunit ribosomal protein S30 [K17409]
- mrps31 (106516357): small subunit ribosomal protein S31 [K17410]
- mrps33 (106527184): small subunit ribosomal protein S33 [K17411]
- mrps34 (106516466): small subunit ribosomal protein S34 [K17412]
- mrps35 (106511456): small subunit ribosomal protein S35 [K17413]
- kgd4 (106513664): small subunit ribosomal protein S36 [K17414]
- mrpl37 (106536670): large subunit ribosomal protein L37 [K17418]
- mrpl38 (106511611): large subunit ribosomal protein L38 [K17419]
- mrpl39 (106524663): large subunit ribosomal protein L39 [K17420]
- mrpl41 (106519011): large subunit ribosomal protein L41 [K17422]
- mrpl42 (106521774): large subunit ribosomal protein L42 [K17423]
- mrpl43 (106535527): large subunit ribosomal protein L43 [K17424]
- mrpl44 (106524359): large subunit ribosomal protein L44 [K17425; EC 3.1.26.-]
- mrpl46 (106522534): large subunit ribosomal protein L46 [K17427]
- mrpl47 (106511521): large subunit ribosomal protein L47 [K17428]
- mrpl48 (106533037): large subunit ribosomal protein L48 [K17429]
- mrpl49 (106522990): large subunit ribosomal protein L49 [K17430]
- mrpl51 (106529178): large subunit ribosomal protein L51 [K17432]
- mrpl52 (106535470): large subunit ribosomal protein L52 [K17433]
- mrpl53 (106515839): large subunit ribosomal protein L53 [K17434]
- mrpl54 (106521562): large subunit ribosomal protein L54 [K17435]
- mrpl55 (106523862): large subunit ribosomal protein L55 [K17436]
- 106511385: pentatricopeptide repeat domain-containing protein 3, mitochondrial-like [K17659]
- ptcd3 (106533013): pentatricopeptide repeat domain-containing protein 3, mitochondrial [K17659]
